Organism: Physcomitrium patens
Source: MapMan bin assignment (PLAZA 5.0)

Genes assigned to this bin (2):
- LOC112289271 (ATP-dependent Clp protease proteolytic subunit-related protein 2, chloroplastic)
- LOC112280705 (ATP-dependent Clp protease proteolytic subunit-related protein 2, chloroplastic)

MapMan bin: Protein homeostasis > proteolysis > serine-type peptidase activities > mitochondrion Clp-type protease complex > proteolytic component ClpP2
Identifier: 19.4.2.8.1
Parent bin: Protein homeostasis > proteolysis > serine-type peptidase activities > mitochondrion Clp-type protease complex
